Organism: Utricularia gibba
Source: MapMan bin assignment (PLAZA 5.0)

Genes assigned to this bin (2):
- unitig_88.g27799
- unitig_32.g10647

MapMan bin: Carbohydrate metabolism > gluconeogenesis > phosphoenolpyruvate carboxykinase
Identifier: 3.10.1
Parent bin: Carbohydrate metabolism > gluconeogenesis
